GDP-alpha-D-mannose biosynthesis in Arenicella xantha

Class: Nucleotide-sugar biosynthesis. Proteins placed by automatic annotation (unreviewed entries).

Sub-pathway: GDP-alpha-D-mannose from alpha-D-mannose 1-phosphate (GTP route)
Step 1 of 1: mannose-1-phosphate guanylyltransferase (EC 2.7.7.13). Genes: DFR28_102928 (A0A395JPJ3)
  alpha-D-mannose 1-phosphate + GTP + H(+) = GDP-alpha-D-mannose + diphosphate [RHEA:15229]
